# Acarbose and validamycin biosynthesis - Heyndrickxia coagulans 2-6
KEGG pathway bck00525
Organism: Heyndrickxia coagulans 2-6 (Prokaryotes > Bacteria > Bacilli > Heyndrickxia)
The steps and any description are KEGG's general ones. This genome's genes are matched to them by orthology.
Class: Metabolism > Biosynthesis of other secondary metabolites

Reactions:
- D-Glucose 1-phosphate => dTDP-glucose. dTTP + D-Glucose 1-phosphate <=> Diphosphate + dTDP-glucose (R02328, EC 2.7.7.24). Catalysed by glucose-1-phosphate thymidylyltransferase: BCO26_0351.
- dTDP-glucose => dTDP-4-oxo-6-deoxy-D-glucose. dTDP-glucose <=> dTDP-4-oxo-6-deoxy-D-glucose + H2O (R06513, EC 4.2.1.46). Catalysed by dTDP-glucose 4,6-dehydratase: BCO26_0353.
